Organism: Mycobacterium paraffinicum. Proteins placed by automatic annotation (unreviewed entries).

Sub-pathway: AMP from IMP
Step 1 of 2: adenylosuccinate synthase (EC 6.3.4.4). Genes: purA (BRW65_10895, A0A1Q4HW64)
  IMP + L-aspartate + GTP = N(6)-(1,2-dicarboxyethyl)-AMP + GDP + phosphate + 2 H(+) [RHEA:15753]
Step 2 of 2: adenylosuccinate lyase (EC 4.3.2.2). Genes: BRW65_02740 (A0A1Q4I0K3)
  N(6)-(1,2-dicarboxyethyl)-AMP = fumarate + AMP [RHEA:16853]
  (2S)-2-[5-amino-1-(5-phospho-beta-D-ribosyl)imidazole-4-carboxamido]succinate = 5-amino-1-(5-phospho-beta-D-ribosyl)imidazole-4-carboxamide + fumarate [RHEA:23920]

Pathway: AMP biosynthesis via de novo pathway (purine metabolism) in Mycobacterium paraffinicum.
